# Cell wall organisation > hemicellulose > xyloglucan > modification and degradation

Organism: Sequoiadendron giganteum
Source: MapMan bin assignment (PLAZA 5.0)

Cell wall organisation > hemicellulose > xyloglucan > modification and degradation > xyloglucan O-acetyltransferase (AXY9) (1):
SEGI_34462

Cell wall organisation > hemicellulose > xyloglucan > modification and degradation > 1,2-alpha-fucosidase (4):
SEGI_03881, SEGI_08298, SEGI_24031, SEGI_38974

Cell wall organisation > hemicellulose > xyloglucan > modification and degradation > 1,2-beta-galactosidase (1):
SEGI_12497

Cell wall organisation > hemicellulose > xyloglucan > modification and degradation > 1,6-alpha-xylosidase (14):
SEGI_01782, SEGI_03678, SEGI_05111, SEGI_05644, SEGI_07708, SEGI_09307, SEGI_10960, SEGI_11873, SEGI_13283, SEGI_26818, SEGI_28691, SEGI_34637, SEGI_39838, SEGI_39844

Cell wall organisation > hemicellulose > xyloglucan > modification and degradation > xyloglucan endotransglucosylase/hydrolase (1):
SEGI_39044

Cell wall organisation > hemicellulose > xyloglucan > modification and degradation > alpha-L-fucosidase (FXG) (1):
SEGI_41428

Identifier: 21.2.1.2
Parent bin: Cell wall organisation > hemicellulose > xyloglucan
Child terms with annotated genes: Cell wall organisation > hemicellulose > xyloglucan > modification and degradation > xyloglucan O-acetyltransferase (AXY9) (1); Cell wall organisation > hemicellulose > xyloglucan > modification and degradation > 1,2-alpha-fucosidase (4); Cell wall organisation > hemicellulose > xyloglucan > modification and degradation > 1,2-beta-galactosidase (1); Cell wall organisation > hemicellulose > xyloglucan > modification and degradation > 1,6-alpha-xylosidase (14); Cell wall organisation > hemicellulose > xyloglucan > modification and degradation > xyloglucan endotransglucosylase/hydrolase (1); Cell wall organisation > hemicellulose > xyloglucan > modification and degradation > alpha-L-fucosidase (FXG) (1)
